Phosphatidylethanolamine biosynthesis in Caldimonas brevitalea

Class: Phospholipid metabolism. Proteins placed by automatic annotation (unreviewed entries).

Sub-pathway: phosphatidylethanolamine from CDP-diacylglycerol
Step 2 of 2: phosphatidylserine decarboxylase (EC 4.1.1.65). Genes: psd (AAW51_0742, A0A0G3BHG0)
  a 1,2-diacyl-sn-glycero-3-phospho-L-serine + H(+) = a 1,2-diacyl-sn-glycero-3-phosphoethanolamine + CO2 [RHEA:20828]
